Erythritol degradation in Sinorhizobium sojae CCBAU 05684

Class: Carbohydrate metabolism. Proteins placed by automatic annotation (unreviewed entries).

Member: L-erythrulose-1-phosphate isomerase (EC 5.3.1.33). Genes: tpiA (SJ05684_c12810, A0A249PA67)
  L-erythrulose 1-phosphate = D-erythrulose 4-phosphate [RHEA:49588]
